L-arginine degradation via AST pathway in Vibrio anguillarum

Class: Amino-acid degradation. Proteins placed by automatic annotation (unreviewed entries).

Sub-pathway: L-glutamate and succinate from L-arginine
Step 4 of 5: succinylglutamate-semialdehyde dehydrogenase (EC 1.2.1.71). Genes: astD (DYL72_05715, A0A289GEU6)
  N-succinyl-L-glutamate 5-semialdehyde + NAD(+) + H2O = N-succinyl-L-glutamate + NADH + 2 H(+) [RHEA:10812]
Step 5 of 5: succinylglutamate desuccinylase (EC 3.5.1.96). Genes: astE (DYL72_01155, A0A289GCV7)
  N-succinyl-L-glutamate + H2O = L-glutamate + succinate [RHEA:15169]
